L-histidine degradation into L-glutamate in Streptomyces diastatochromogenes

Class: Amino-acid degradation. Proteins placed by automatic annotation (unreviewed entries).

Sub-pathway: N-formimidoyl-L-glutamate from L-histidine
Step 1 of 3: histidine ammonia-lyase (EC 4.3.1.3). Genes: hutH (BEK98_05745, A0A233SRW0)
  L-histidine = trans-urocanate + NH4(+) [RHEA:21232]
Step 2 of 3: urocanate hydratase (EC 4.2.1.49). Genes: hutU (BEK98_12445, A0A233SLH9)
  4-imidazolone-5-propanoate = trans-urocanate + H2O [RHEA:13101]
Step 3 of 3: imidazolonepropionase (EC 3.5.2.7). Genes: hutI (BEK98_12430, A0A233SLG6)
  4-imidazolone-5-propanoate + H2O = N-formimidoyl-L-glutamate [RHEA:23660]
